Pathway: Quorum sensing - Roseobacter denitrificans
KEGG pathway rde02024
Organism: Roseobacter denitrificans (Prokaryotes > Bacteria > Alphaproteobacteria > Roseobacter)
Projected from a reference pathway through KEGG orthologs, so not all of it need apply to this organism.
Class: Cellular Processes > Cellular community - prokaryotes

Quorum sensing (QS) is a regulatory system that allows bacteria to share information about cell density and adjust gene expression accordingly. All QS bacteria produce and release chemical signal molecules called autoinducers (AIs) that increase in concentration as a function of cell density. The most commonly studied AIs belong to one of the following three categories: acylated homoserine lactones, also referred to as AI-1, used by Gram-negative bacteria; peptide signals, used by Gram-positive bacteria; and AI-2, used by both Gram-negative and Gram-positive bacteria. QS can be divided into at least 4 steps: production of AIs by the bacterial cell; release of AIs, either actively or passively, into the surrounding environment; recognition of AIs by specific receptors; and leading to changes in gene regulation once they exceed a threshold concentration. The processes controlled by QS include virulence, competence, conjugation, antibiotic production, motility, sporulation, and biofilm formation.

[Interactions and regulation (reference wiring, genes placed by orthology)]
- tral is linked to rhlR via N-Hexanoyl-L-homoserine lactone/N-Heptanoylhomoserine lactone/N-Octanoyl-L-homoserine lactone.
- rhlR induces expression of tral.
- luxR represses expression of luxR.
- luxR acts indirectly on RD1_1121 [bapA]/RD1_1585 [bapA]/RD1_3736 [bapA].
- RD1_0816 [crp]/RD1_3751 [crp]/RD1_0225 [crp] induces expression of zur.

[Genes]
- hfq (RD1_2755): host factor-I protein [K03666]
- trpE (RD1_3205): anthranilate synthase component I [K01657; EC 4.1.3.27]
- trpG (RD1_3209): anthranilate synthase component II [K01658; EC 4.1.3.27]
- RD1_2635: phospho-2-dehydro-3-deoxyheptonate aldolase [K01626; EC 2.5.1.54]
- tral (RD1_1639): autoinducer synthesis protein Tral, putative [K20249; EC 2.3.1.184]
- rhlR (RD1_1638): Transcriptional activator protein RaiR, putative [K25873]
- RD1_2410: spermidine/putrescine ABC transporter, substrate-binding protein [K02055]
- RD1_0175: ABC transporter, substrate-binding protein, putative [K02055]
- RD1_3865: polyamine ABC transporter, periplasmic binding protein, putative [K02055]
- RD1_2428: ABC transporter, substrate-binding protein, putative [K02055]
- RD1_2416: extracellular solute-binding protein, putative [K02055]
- RD1_0180: ABC transporter permease protein, putative [K02053]
- RD1_2412: ABC transporter permease protein [K02053]
- RD1_2430: ABC transporter, permease protein, putative [K02053]
- RD1_2407: ABC transporter, permease protein, putative [K02053]
- RD1_3862: ABC transporter, permease protein, putative [K02053]
- RD1_0179: ABC transporter, permease protein, putative [K02054]
- RD1_2408: spermidine/putrescine ABC transporter, permease protein, putative [K02054]
- RD1_2429: ABC transporter protein, permease component, putative [K02054]
- RD1_0173: polyamine ABC transporter, ATP-binding protein, putative [K02052]
- potA (RD1_2409): spermidine/putrescine ABC transporter, ATP-binding protein [K02052]
- RD1_2414: spermidine/putrescine ABC transporter, ATP-binding protein, putative [K02052]
- RD1_2427: ABC transporter, ATP-binding protein, putative [K02052]
- RD1_3864: spermidine/putrescine ABC transporter, ATP-binding protein [K02052]
- RD1_2631: branched-chain amino acid ABC transporter, periplasmic substrate-binding protein [K01999]
- RD1_3591: branched-chain amino acid ABC transporter, periplasmic binding protein, putative [K01999]
- RD1_0854: branched-chain amino acid ABC transporter, periplasmic substrate-binding protein [K01999]
- RD1_1502: branched-chain amino acid ABC transporter, periplasmic binding protein, putative [K01999]
- RD1_0540: ABC transporter substrate binding protei [K01999]
- RD1_0708: conserved hypothetical protein [K01999]
- RD1_0631: ABC transporter, periplasmic substrate-binding protein, putative [K01999]
- RD1_2843: branched-chain amino acid ABC transporter, periplasmic binding protein, putative [K01999]
- RD1_0541: branched-chain amino acid ABC transporter, permease protein, putative [K01997]
- RD1_0855: branched-chain amino acid ABC transporter, permease protein [K01997]
- RD1_1504: branched-chain amino acid ABC transporter, permease protein [K01997]
- RD1_2627: branched-chain amino acid ABC transporter, permease protein, putative [K01997]
- RD1_0704: branched-chain amino acid ABC transporter, permease protein, putative [K01997]
- RD1_3589: branched-chain amino acid ABC transporter, permease protein [K01997]
- RD1_2844: branched-chain amino acid ABC transporter, permease protein, putative [K01997]
- RD1_0706: branched-chain amino acid ABC transporter, permease protein, putative [K01998]
- RD1_0542: branched-chain amino acid ABC transporter, permease protein, putative [K01998]
- RD1_0856: branched-chain amino acid ABC transporter, permease protein [K01998]
- RD1_1505: branched-chain amino acid ABC transporter, permease protein, putative [K01998]
- RD1_3590: branched-chain amino acid ABC transporter, permease protein, putative [K01998]
- RD1_2626: branched-chain amino acid ABC transporter, permease protein, putative [K01998]
- RD1_1501: branched-chain amino acid ABC transporter, ATP-binding protein [K01995]
- RD1_2630: branched-chain amino acid ABC transporter, ATP-binding protein [K01995]
- RD1_0543: ABC transporter subunit, putative [K01995]
- RD1_0703: branched-chain amino acid ABC transporter, ATP-binding protein, putative [K01995]
- RD1_0858: branched-chain amino acid ABC transporter, ATP-binding protein [K01995]
- RD1_2846: branched-chain amino acid ABC transporter, ATP-binding protein [K01995]
- RD1_3587: branched-chain amino acid ABC transporter, ATP-binding protein, putative [K01995]
- RD1_0709: branched-chain amino acid ABC transporter, ATP-binding protein, putative [K01996]
- RD1_0544: ABC transporter, ATP-binding protein, putative [K01996]
- RD1_0859: branched-chain amino acid ABC transporter, ATP-binding protein [K01996]
- RD1_1503: branched-chain amino acid ABC transporter, ATP-binding protein [K01996]
- RD1_2628: branched-chain amino acid ABC transporter, ATP-binding protein [K01996]
- RD1_2847: branched-chain amino acid ABC transporter, ATP-binding protein, putative [K01996]
- RD1_3588: branched chain amino acid ABC transporter, ATP-binding protein, putative [K01996]
- RD1_0080: conserved hypothetical protein [K13075; EC 3.1.1.81]
- luxR (RD1_3967): transcription regulator, LuxR family, putative [K19731]
- RD1_1121: hypothetical protein [K20276]
- RD1_1585: VCBS repeat domain protein [K20276]
- RD1_3736: hypothetical protein [K20276]
- fadD (RD1_0546): long-chain-fatty-acid--CoA ligase [K01897; EC 6.2.1.3]
- RD1_0702: putative AMP-binding enzyme [K01897; EC 6.2.1.3]
- RD1_2849: AMP-binding domain protein [K01897; EC 6.2.1.3]
- RD1_0816: transcriptional regulator, Crp/Fnr family, putative [K10914]
- RD1_3751: transcriptional regulator, putative [K10914]
- RD1_0225: putative cyclic nucleotide-binding domain [K10914]
- zur (RD1_4005): zinc uptake regulation protein [K09823]
- ribA (RD1_0043): GTP cyclohydrolase II [K01497; EC 3.5.4.25]
- ribD (RD1_1799): riboflavin biosynthesis protein ribD [K11752; EC 3.5.4.26, 1.1.1.193]
- RD1_2050: conserved hypothetical protein [K09936]
- RD1_1101: oligopeptide ABC transporter, periplasmic binding protein, putative [K02035]
- RD1_1291: dipeptide ABC transporter, putative [K02035]
- RD1_2741: ABC transporter, periplasmic substrate-binding protein, putative [K02035]
- RD1_3314: peptide ABC transporter, periplasmic substrate-binding protein [K02035]
- RD1_0231: oligopeptide ABC transporter, periplasmic binding protein, putative [K02035]
- RD1_1979: ABC transporter, periplasmic binding protein, putative [K02035]
- RD1_2225: bacterial extracellular solute-binding proteins, family 5 [K02035]
- RD1_2226: extracellular solute-binding protein, putative [K02035]
- RD1_1859: dipeptide ABC transporter, substrate-binding protein, putative [K02035]
- RD1_0390: ABC transporter, substrate-binding protein [K02035]
- RD1_2581: oligopeptide ABC transporter, permease protein, putative [K02033]
- RD1_1100: oligopeptide ABC transporter, permease protein, putative [K02033]
- RD1_3315: ABC transporter, permease protein, putative [K02033]
- RD1_1862: oligopeptide ABC transporter, permease protein [K02033]
- RD1_1978: ABC transporter, permease protein, putative [K02033]
- RD1_2224: peptide ABC transporter, permease protein, putative [K02033]
- RD1_2580: oligopeptide ABC transporter, permease protein, putative [K02034]
- RD1_1099: oligopeptide ABC transporter, permease protein [K02034]
- RD1_3316: ABC transporter, permease protein, putative [K02034]
- RD1_1977: ABC transporter, permease protein, putative [K02034]
- RD1_2223: peptide ABC transporter, permease protein, putative [K02034]
- nikC (RD1_1863): nickel transport system permease protein nikC [K02034]
- RD1_1976: ABC transporter, ATP-binding protein, putative [K02031, K02032]
- RD1_2578: ABC transporter, ATP-binding protein, putative [K02031, K02032]
- RD1_1102: ABC transporter ATP-binding protein, putative [K02031, K02032]
- RD1_2222: peptide ABC transporter, ATP-binding protein, putative [K02031]
- RD1_2221: oligopeptide ABC transporter, ATP-binding subunit [K02032]
- oxaA (RD1_1455): inner membrane protein oxaA, putative [K03217]
- secE (RD1_4025): preprotein translocase, SecE subunit, putative [K03073]
- secG (RD1_1907): preprotein translocase, SecG subunit, putative [K03075]
- secY (RD1_1432): preprotein translocase, SecY subunit [K03076]
- yajC (RD1_2543): preprotein translocase, YajC subunit, putative [K03210]
- secA (RD1_0382): preprotein translocase, SecA subunit, putative [K03070; EC 7.4.2.8]
- ftsY (RD1_1932): signal recognition particle-docking protein FtsY [K03110]
- secB (RD1_0441): protein-export protein SecB, putative [K03071]
- RD1_1315: signal recognition particle protein, putative [K03106; EC 3.6.5.4]

[Compounds on the reference map, across all species]
Oxygen; Orthophosphate; Sulfate; Succinate semialdehyde; 4-Aminobutanoate; L-Noradrenaline; L-Adrenaline; L-Fucose; N-Butyryl-L-homoserine lactone; N-(3-Oxooctanoyl)homoserine lactone; N-Heptanoylhomoserine lactone; N-(3-Hydroxy-7-cis-tetradecenoyl)homoserine lactone; 2-Heptyl-3-hydroxy-quinolone; AI-2; 3',5'-Cyclic diGMP; CAI-1; N-Acyl-L-homoserine lactone; cis-11-Methyl-2-dodecenoic acid; 2-Heptyl-4(1H)-quinolone; N-(4-Coumaroyl)-L-homoserine lactone; (4S)-4-Hydroxy-5-phosphooxypentane-2,3-dione; N-(3-Hydroxybutanoyl)-L-homoserine lactone; N-Hexanoyl-L-homoserine lactone; N-(3-Oxohexanoyl)-L-homoserine lactone; N-Octanoyl-L-homoserine lactone; N-3-Hydroxyoctanoyl-L-homoserine lactone; N-3-Oxo-dodecanoyl-L-homoserine lactone; cis-2-Dodecenoic acid; AIP-1; CSP; CSP; Blp; SHP2; SHP3; cCF10; iCF10; cAD1; iAD1; ComX pheromone; PhrA pentapeptide; PhrC pentapeptide; PhrE pentapeptide; PhrF pentapeptide; PhrG pentapeptide; PhrH pentapeptide; PhrK pentapeptide; NprX peptide; PapR peptide; AIP-2; AIP-3; AIP-4; AgrD peptide; AgrD1 peptide; GBAP; R-THMF

[Related pathways]
- Flagellar assembly
